Glutathione metabolism in Halopseudomonas phragmitis

Class: Sulfur metabolism. Proteins placed by automatic annotation (unreviewed entries).

Member: glutathione gamma-glutamate hydrolase (EC 3.4.19.13); gamma-glutamyltransferase (EC 2.3.2.2). Genes: BVH74_02495 (A0A1V0B1P4)
  glutathione + H2O = L-cysteinylglycine + L-glutamate [RHEA:28807]
  an N-terminal (5-L-glutamyl)-[peptide] + an alpha-amino acid = 5-L-glutamyl amino acid + an N-terminal L-alpha-aminoacyl-[peptide] [RHEA:23904]
  an S-substituted glutathione + H2O = an S-substituted L-cysteinylglycine + L-glutamate [RHEA:59468]
Member: glutathione gamma-glutamate hydrolase (EC 3.4.19.13); gamma-glutamyltransferase (EC 2.3.2.2). Genes: BVH74_05610 (A0A1V0B9W8)
  an S-substituted glutathione + H2O = an S-substituted L-cysteinylglycine + L-glutamate [RHEA:59468]
  an N-terminal (5-L-glutamyl)-[peptide] + an alpha-amino acid = 5-L-glutamyl amino acid + an N-terminal L-alpha-aminoacyl-[peptide] [RHEA:23904]
  glutathione + H2O = L-cysteinylglycine + L-glutamate [RHEA:28807]
